Alternate Carbon Metabolism in Frankia discariae BCU110501
Subsystem of EMBL GEMs Frankia discariae BCU110501, a genome-scale metabolic model of Frankia discariae BCU110501. It holds 99 reactions and 101 genes.
The model file names no subsystems; reactions are grouped by the subsystem or pathway that their identifiers have in BiGG, VMH, KEGG or MetaCyc, so a group may be only a fragment of its pathway.

- 3-hydroxycinnamic acid + H+ + NADH + O2 → 2,3-dihydroxicinnamic acid + H2O + NAD+ in the cytosol. 3-hydroxycinnamate hydroxylase (EC 1.14.13.127), encoded by WP_051105690.1.
- 2,3-dihydroxicinnamic acid + O2 → H+ + 2-hydroxy-6-ketononatrienedioate in the cytosol. 2,3-dihydroxycinnamate 1,2-dioxygenase (EC 1.13.11.16), encoded by WP_076784737.1.
- H2O + 2-hydroxy-6-ketononatrienedioate → Fumarate + H+ + 2-Oxopent-4-enoate in the cytosol. 2-hydroxy-6-ketononotrienedioate hydrolase (EC 3.7.1.14), encoded by WP_051105643.1.
- H2O + 2-Oxopent-4-enoate → 4-Hydroxy-2-oxopentanoate in the cytosol. 2-oxopent-4-enoate hydratase (EC 4.2.1.80), encoded by WP_084647203.1.
- 4-Hydroxy-2-oxopentanoate → Acetaldehyde + Pyruvate in the cytosol. 4-hydroxy-2-oxopentanoate aldolase (EC 4.1.3.39), encoded by WP_018503693.1.
- Acetaldehyde + H2O + NAD+ → Acetate + 2 H+ + NADH in the cytosol. Aldehyde dehydrogenase (acetaldehyde, NAD) (EC 1.2.1.5), encoded by WP_018500735.1 or WP_018501698.1 or WP_026240335.1 or WP_035752051.1 or WP_084647271.1.
- Methylisocitrate ⇌ Pyruvate + Succinate in the cytosol. Methylisocitrate lyase (EC 4.1.3.30), encoded by WP_018506006.1.
- Succinyl-CoA + 3-Methylbutanoic acid ⇌ Succinate + Isovaleryl-CoA in the cytosol. 3-oxoacid CoA-transferase (Succinyl-CoA: 3-methylbutanoate), encoded by WP_018503572.1.
- 4-Methyl-2-oxopentanoate + CoA + Ferredoxin (oxidized form 4:2) ⇌ CO2 + H+ + Isovaleryl-CoA + Ferredoxin (reduced form 4:2) in the cytosol. 4-methyl-2-oxopentaoate dehydrogenase (ferredoxin), no gene assigned.
- Propanoyl-CoA + Succinate → Propionate (n-C3:0) + Succinyl-CoA in the cytosol. Propanoyl-CoA: succinate CoA-transferase (EC 2.8.3.1), encoded by WP_018503572.1.
- ADP + Propanoyl phosphate ⇌ ATP + Propionate (n-C3:0) in the cytosol. Propionate kinase (EC 2.7.2.15), encoded by WP_018504605.1.
- Succinyl-CoA → (S)-Methylmalonyl-CoA in the cytosol. Methylmalonyl-CoA mutase, encoded by WP_026239659.1.
- (R)-Methylmalonyl-CoA ⇌ (S)-Methylmalonyl-CoA in the cytosol. Methylmalonyl-CoA epimerase (EC 5.1.99.1), encoded by WP_018502871.1 or WP_018503206.1.
- Succinyl-CoA → (R)-Methylmalonyl-CoA in the cytosol. Methylmalonyl-CoA mutase (EC 5.4.99.2), encoded by WP_026239659.1 or (WP_018503192.1 and WP_026239813.1) or (WP_018505316.1 and WP_026240257.1).
- 3-(3-hydroxy-phenyl)propionate + H+ + NADH + O2 → 3-(2,3-Dihydroxyphenyl)propanoate + H2O + NAD+ in the cytosol. 3-(3-hydroxy-phenyl)propionate hydroxylase (EC 1.14.13.127), encoded by WP_051105690.1.
- 3-(2,3-Dihydroxyphenyl)propanoate + O2 → H+ + 2-Hydroxy-6-oxonona-2,4-diene-1,9-dioate in the cytosol. 2,3-dihydroxypheylpropionate 1,2-dioxygenase (EC 1.13.11.16), encoded by WP_076784737.1.
- H2O + 2-Hydroxy-6-oxonona-2,4-diene-1,9-dioate → H+ + 2-Oxopent-4-enoate + Succinate in the cytosol. 2-hydroxy-6-ketonona-2,4-dienedioic acid hydrolase (EC 3.7.1.14), encoded by WP_051105643.1.
- 5-Dehydro-D-gluconate + H+ + NADPH ⇌ D-Gluconate + NADP+ in the cytosol. 5-dehydro-D-gluconate reductase (EC 1.1.1.69), encoded by WP_018501703.1 or WP_018502635.1.
- ATP + D-Gluconate → 6-Phospho-D-gluconate + ADP + H+ in the cytosol. Gluconokinase (EC 2.7.1.12), no gene assigned.
- Arbutin 6-phosphate + H2O → D-Glucose 6-phosphate + Hydroquinone in the cytosol. Arbutin 6-phosphate glucohydrolase (EC 3.2.1.86), encoded by WP_018502720.1 or WP_020572580.1.
- D-Glucose 1-phosphate ⇌ D-Glucose 6-phosphate in the cytosol. Phosphoglucomutase (EC 5.4.2.5), encoded by WP_018499849.1 or WP_018500205.1 or WP_018501092.1.
- D-Glucose 6-phosphate + UDPglucose → H+ + Alpha,alpha'-Trehalose 6-phosphate + UDP in the cytosol. Alpha,alpha-trehalose-phosphate synthase (UDP-forming) (EC 2.4.1.15), encoded by WP_018506155.1.
- H2O + Alpha,alpha'-Trehalose 6-phosphate → D-Glucose 6-phosphate + D-Glucose in the cytosol. Trehalose-6-phosphate hydrolase (EC 3.2.1.93), encoded by WP_018503733.1.
- Methanol + NAD+ ⇌ Formaldehyde + H+ + NADH in the cytosol. Alcohol dehydrogenase (methanol) (EC 1.1.1.244), encoded by WP_018500446.1.
- D-Glyceraldehyde + H+ + NADH ⇌ Glycerol + NAD+ in the cytosol. Alcohol dehydrogenase (glycerol) (EC 1.1.1.72), encoded by WP_018501714.1 or WP_018503513.1.
- Glycerol + NAD+ → Dihydroxyacetone + H+ + NADH in the cytosol. Glycerol dehydrogenase (EC 1.1.1.6), encoded by WP_018505047.1.
- ATP + Glycerol → ADP + Glycerol 3-phosphate + H+ in the cytosol. Glycerol kinase (EC 2.7.1.30), encoded by WP_018503325.1.
- NAD+ + Butanol ⇌ Butanal + H+ + NADH in the cytosol. Alcohol dehydrogenase (butanol) (EC 1.1.1, 1.1.1.-), encoded by WP_018500446.1.
- Butanal + H2O + NAD+ → Butyrate (n-C4:0) + 2 H+ + NADH in the cytosol. Aldehyde dehydrogenase (butanal, NAD), encoded by WP_018501698.1.
- H2O + NAD+ + Phenylacetaldehyde ⇌ 2 H+ + NADH + Phenylacetic acid in the cytosol. Aldehyde dehydrogenase (phenylacetaldehyde, NAD) (EC 1.2.1.5), encoded by WP_018500735.1 or WP_026240172.1.
- ATP + CoA + Phenylacetic acid → AMP + Phenylacetyl-CoA + Diphosphate in the cytosol. Phenylacetate-CoA ligase (EC 6.2.1.30), encoded by WP_018500672.1 or WP_026239279.1.
- H+ + NADPH + O2 + Phenylacetyl-CoA → H2O + NADP+ + Ring 1,2-epoxyphenylacetyl-CoA in the cytosol. Ring 1,2-phenylacetyl-CoA epoxidase (NADPH), no gene assigned.
- Ring 1,2-epoxyphenylacetyl-CoA ⇌ 2-oxepin-2(3H)-ylideneacetyl-CoA in the cytosol. Ring 1,2-epoxyphenylacetyl-CoA isomerase (oxepin-CoA forming), encoded by WP_018499968.1.
- 2-oxepin-2(3H)-ylideneacetyl-CoA + 2 H2O + NADP+ → 3-oxo-5,6-dehydrosuberyl-CoA + 2 H+ + NADPH in the cytosol. Oxepin-CoA hydrolase/ 3-oxo-5,6-dehydrosuberyl-CoA semialdehyde dehydrogenase (NADP+), encoded by WP_018505543.1.
- 3-oxo-5,6-dehydrosuberyl-CoA + CoA → 2,3-dehydroadipyl-CoA + Acetyl-CoA in the cytosol. 3-oxo-5,6-dehydrosuberyl-CoA thiolase (EC 2.3.1.223), encoded by WP_018499968.1 and WP_018501340.1.
- 2,3-dehydroadipyl-CoA + H2O ⇌ (3S)-3-Hydroxyadipyl-CoA in the cytosol. 2,3-dehydroadipyl-CoA hydratase (EC 4.2.1.17), encoded by WP_018500147.1 or WP_018505544.1.
- (3S)-3-Hydroxyadipyl-CoA + NAD+ ⇌ H+ + NADH + 3-Oxoadipyl-CoA in the cytosol. 3-hydroxyadipyl-CoA dehydrogenase (NAD+) (EC 1.1.1.35), no gene assigned.
- N-Acetyl-D-mannosamine + ATP → N-Acetyl-D-mannosamine 6-phosphate + ADP + H+ in the cytosol. N-acetyl-D-mannosamine kinase (EC 2.7.1.60), no gene assigned.
- N-Acetyl-D-mannosamine 6-phosphate ⇌ N-Acetyl-D-glucosamine 6-phosphate in the cytosol. N-acetylmannosamine 6-phosphate epimerase (EC 5.1.3.9), no gene assigned.
- N-Acetyl-D-glucosamine 6-phosphate + H2O → Acetate + D-Glucosamine 6-phosphate in the cytosol. N-acetylglucosamine-6-phosphate deacetylase (EC 3.5.1.25), encoded by WP_018500674.1.
- L-Arabinose ⇌ L-Ribulose in the cytosol. L-arabinose isomerase (EC 5.3.1.4), no gene assigned.
- ATP + L-Ribulose → ADP + H+ + L-Ribulose 5-phosphate in the cytosol. L-ribulokinase (L-ribulose) (EC 2.7.1.16), no gene assigned.
- L-Ribulose 5-phosphate ⇌ D-Xylulose 5-phosphate in the cytosol. L-ribulose-phosphate 4-epimerase (EC 5.1.3.4), encoded by WP_018502861.1.
- L-Arginine + H2O → L-Citrulline + Ammonium in the cytosol. Arginine deiminase (EC 3.5.3.6), encoded by WP_018501951.1.
- H2O + 6pgg c → D-Glucose 6-phosphate + D-Glucose in the cytosol. 6-phospho-beta-glucosidase, encoded by WP_020572580.1.
- H2O + Cyclic diguanosine monophosphate → H+ + 5-Phosphoguanylyl(3->5)guanosine in the cytosol. 3,5-cyclic-nucleotide phosphodiesterase, encoded by WP_018500304.1 or WP_018504781.1 or WP_020572280.1 or WP_020572484.1 or WP_026240019.1 or WP_051105609.1.
- 2,4-Dihydroxyhept-2-enedioate → Pyruvate + Succinic semialdehyde in the cytosol. 2,4-dihydroxyhept-2-ene-1,7-dioic acid aldolase (EC 4.1.2.52), no gene assigned.
- L-Galactonate + NAD+ → H+ + NADH + D-Tagaturonate in the cytosol. L-galactonate oxidoreductase (EC 1.1.1.), encoded by WP_018500772.1 or WP_018504482.1 or WP_026239233.1.
- D-Galacturonate ⇌ D-Tagaturonate in the cytosol. Glucuronate isomerase (D-galacturonate) (EC 5.3.1.12), encoded by WP_018503452.1.
- ATP + D-Galactose ⇌ ADP + Alpha-D-Galactose 1-phosphate + H+ in the cytosol. Galactokinase (EC 2.7.1.6), encoded by WP_018503479.1.
- Alpha-D-Galactose 1-phosphate + UDPglucose ⇌ D-Glucose 1-phosphate + UDPgalactose in the cytosol. UDPglucose--hexose-1-phosphate uridylyltransferase (EC 2.7.7.12), encoded by WP_018504699.1 or WP_051105672.1.
- Maltopentaose + Phosphate ⇌ D-Glucose 1-phosphate + Maltotetraose in the cytosol. Maltodextrin phosphorylase (maltopentaose) (EC 2.4.1.1), no gene assigned.
- Maltohexaose + Phosphate ⇌ D-Glucose 1-phosphate + Maltopentaose in the cytosol. Maltodextrin phosphorylase (maltohexaose) (EC 2.4.1.1), no gene assigned.
- Maltoheptaose + Phosphate ⇌ D-Glucose 1-phosphate + Maltohexaose in the cytosol. Maltodextrin phosphorylase (maltoheptaose) (EC 2.4.1.1), no gene assigned.
- Maltose + Maltohexaose → D-Glucose + Maltoheptaose in the cytosol. Amylomaltase (maltohexaose) (EC 2.4.1.25), encoded by WP_026239758.1.
- Maltose + Maltopentaose → D-Glucose + Maltohexaose in the cytosol. Amylomaltase (maltopentaose) (EC 2.4.1.25), encoded by WP_026239758.1.
- Maltopentaose → Maltotriosyltrehalose in the cytosol. Maltooligosyltrehalose synthase (maltopentaose), no gene assigned.
- H2O + Maltotriosyltrehalose → Maltotriose + Trehalose in the cytosol. Maltooligosyltrehalose trehalohydrolase (maltotriosyltrehalose), encoded by WP_018503268.1.
- Maltose + Maltotriose → D-Glucose + Maltotetraose in the cytosol. Amylomaltase (maltotriose) (EC 2.4.1.25), encoded by WP_026239758.1.
- Maltose + Maltotetraose → D-Glucose + Maltopentaose in the cytosol. Amylomaltase (maltotetraose) (EC 2.4.1.25), encoded by WP_026239758.1.
- Maltotetraose → Maltosyltrehalose in the cytosol. Maltooligosyltrehalose synthase (maltotetraose), no gene assigned.
- H2O + Maltosyltrehalose → Maltose + Trehalose in the cytosol. Maltooligosyltrehalose trehalohydrolase (maltosyltrehalose), encoded by WP_018503268.1.
- Trehalose ⇌ Maltose in the cytosol. Maltose trehalose isomerase (EC 5.4.99.16), encoded by WP_018503731.1 or WP_018503732.1.
- UDPglucose ⇌ UDPgalactose in the cytosol. UDPglucose 4-epimerase (EC 5.1.3.2), encoded by WP_018502095.1 or WP_018502277.1 or WP_018503879.1 or WP_018503914.1 or WP_018504247.1 or WP_026240138.1 or WP_026240237.1.
- D-Glucuronate ⇌ D-Fructuronate in the cytosol. Glucuronate isomerase (D-glucuronate) (EC 5.3.1.12), encoded by WP_018503452.1.
- D-Mannonate + NAD+ ⇌ D-Fructuronate + H+ + NADH in the cytosol. Mannonate oxidoreductase (EC 1.1.1.57), encoded by WP_018503451.1.
- ATP + D-Fructose → ADP + D-Fructose 6-phosphate + H+ in the cytosol. Hexokinase (D-fructose:ATP) (EC 2.7.1.4), no gene assigned.
- D-Mannose 6-phosphate ⇌ D-Fructose 6-phosphate in the cytosol. Mannose-6-phosphate isomerase (EC 5.3.1.8), encoded by WP_018500005.1 or WP_018502967.1 or WP_018505430.1 or WP_020572402.1.
- H+ + Hydroxypyruvate + NADH → (R)-Glycerate + NAD+ in the cytosol. Hydroxypyruvate reductase (NADH) (EC 1.1.1.81), encoded by WP_018500076.1.
- 2-Hydroxy-3-oxopropanoate + H+ + NADH ⇌ (R)-Glycerate + NAD+ in the cytosol. Tartronate semialdehyde reductase (EC 1.1.1.60), encoded by WP_018500737.1 or WP_018501819.1 or WP_018505710.1 or WP_026239967.1 or WP_026239968.1.
- 5-Dehydro-D-gluconate + H+ + NADH ⇌ L-Idonate + NAD+ in the cytosol. L-idonate 5-dehydrogenase (EC 1.1.1.366), encoded by WP_026239233.1.
- 5-Dehydro-D-gluconate + H+ + NADPH → L-Idonate + NADP+ in the cytosol. L-indonate 5-dehydrogenase (NADP) (EC 1.1.1.264), encoded by WP_026239233.1.
- Myo-Inositol + NADP+ ⇌ H+ + NADPH + 2-Inosose in the cytosol. Ketoinositol reductase, encoded by WP_018505379.1.
- H2O + Lactose → D-Galactose + D-Glucose in the periplasm. B-galactosidase (EC 3.2.1.23), no gene assigned.
- D-Mannonate → 2-Dehydro-3-deoxy-D-gluconate + H2O in the cytosol. D-mannonate hydrolyase (EC 4.2.1.8), no gene assigned.
- 2-Phosphoglycolate + H2O → Glycolate + Phosphate in the cytosol. Phosphoglycolate phosphatase (EC 3.1.3.18), encoded by WP_018499849.1 or WP_018500253.1 or WP_018501092.1 or WP_018506378.1.
- Glycolate + Ubiquinone-8 → Glyoxylate + Ubiquinol-8 in the cytosol. Glycolate oxidase, encoded by WP_026239826.1.
- Glycolate + Menaquinone 8 → Glyoxylate + Menaquinol 8 in the cytosol. Glycolate oxidase, encoded by WP_026239826.1.
- 2-Demethylmenaquinone 8 + Glycolate → 2-Demethylmenaquinol 8 + Glyoxylate in the cytosol. Glycolate oxidase, encoded by WP_026239826.1.
- D-Mannose 1-phosphate ⇌ D-Mannose 6-phosphate in the cytosol. Phosphomannomutase (EC 5.4.2.8), encoded by WP_018500005.1 or WP_018501456.1 or WP_018501527.1 or WP_018505100.1.
- H2O + D-Mannose 6-phosphate → D-Mannose + Phosphate in the cytosol. Mannose 6-phosphate phosphatase, encoded by WP_018503531.1.
- ATP + D-Mannose → ADP + H+ + D-Mannose 6-phosphate in the cytosol. Hexokinase (D-mannose:ATP) (EC 2.7.1.7), no gene assigned.
- 2-Deoxy-D-ribose 1-phosphate ⇌ 2-Deoxy-D-ribose 5-phosphate in the cytosol. Phosphopentomutase 2 (deoxyribose) (EC 5.4.2.7), no gene assigned.
- 2-Deoxy-D-ribose 5-phosphate → Acetaldehyde + Glyceraldehyde 3-phosphate in the cytosol. Deoxyribose-phosphate aldolase (EC 4.1.2.4), encoded by WP_026239472.1.
- Phosphate + Propanoyl-CoA → CoA + Propanoyl phosphate in the cytosol. Phosphate acetyltransferase (EC 2.3.1.8), no gene assigned.
- ATP + D-Ribose → ADP + H+ + Alpha-D-Ribose 5-phosphate in the cytosol. Ribokinase (EC 2.7.1.15), encoded by WP_018501448.1 or WP_018504792.1.
- L-Rhamnose ⇌ L-Rhamnulose in the cytosol. L-rhamnose isomerase (EC 5.3.1.14), encoded by WP_018503470.1.
- ATP + L-Rhamnulose → ADP + H+ + L-Rhamnulose 1-phosphate in the cytosol. Rhamnulokinase (EC 2.7.1.5), encoded by WP_018503468.1.
- L-Rhamnulose 1-phosphate ⇌ Dihydroxyacetone phosphate + L-Lactaldehyde in the cytosol. Rhamnulose-1-phosphate aldolase (EC 4.1.2.19), no gene assigned.
- H2O + L-Lactaldehyde + NAD+ → 2 H+ + L-Lactate + NADH in the cytosol. Lactaldehyde dehydrogenase (EC 1.2.1.22), encoded by WP_018500735.1 or WP_018501698.1 or WP_018501714.1.
- L-tartrate → H2O + Oxaloacetate in the cytosol. L(+)-tartrate dehydratase (EC 4.2.1.32), no gene assigned.
- H2O + Oxaloacetate + Propanoyl-CoA → 2-Methylcitrate + CoA + H+ in the cytosol. 2-methylcitrate synthase (EC 2.3.3.5), no gene assigned.
- 2-Methylcitrate → Cis-2-Methylaconitate + H2O in the cytosol. 2-methylcitrate dehydratase (EC 4.2.1.79), encoded by WP_018506007.1.
- Cis-2-Methylaconitate + H2O ⇌ Methylisocitrate in the cytosol. 2-methylisocitrate dehydratase (EC 4.2.1.99), no gene assigned.
- 2-Oxoglutarate + O2 + Taurine → Aminoacetaldehyde + CO2 + H+ + Sulfite + Succinate in the cytosol. Taurine dioxygenase (EC 1.14.11.17), encoded by WP_018502035.1 or WP_018505772.1 or WP_018505890.1 or WP_026239924.1.
- D-Xylose ⇌ D-Xylulose in the cytosol. Xylose isomerase (EC 5.3.1.5), no gene assigned.
- ATP + D-Xylulose → ADP + H+ + D-Xylulose 5-phosphate in the cytosol. Xylulokinase (EC 2.7.1.17), encoded by WP_084647189.1.
- Formyl-CoA + Oxalate ⇌ Formate + Oxalyl-CoA in the cytosol. Formyl-CoA Transferase (EC 2.8.3.16), encoded by WP_018501211.1 or WP_026240162.1.
- H+ + Oxalyl-CoA → CO2 + Formyl-CoA in the cytosol. Oxalyl-CoA decarboxylase (EC 4.1.1.8), no gene assigned.

Genes: WP_051105690.1, WP_018501703.1, WP_018502635.1, WP_018502720.1, WP_020572580.1, WP_018500674.1, WP_018500446.1, WP_018501714.1, WP_018503513.1, WP_018500735.1, WP_026240172.1, WP_018501698.1, WP_026240335.1, WP_035752051.1, WP_084647271.1, WP_026239758.1, WP_018501951.1, WP_018500304.1, WP_018504781.1, WP_020572280.1, WP_020572484.1, WP_026240019.1, WP_051105609.1, WP_018500147.1, WP_018505544.1, WP_076784737.1, WP_026239472.1, WP_018501211.1, WP_026240162.1, WP_018500772.1, WP_018504482.1, WP_026239233.1, WP_018503479.1, WP_018505047.1, WP_026239826.1, WP_018503325.1, WP_018503452.1, WP_051105643.1, WP_018503693.1, WP_018500076.1, WP_018505379.1, WP_018500005.1, WP_018502967.1, WP_018505430.1, WP_020572402.1, WP_018503451.1, WP_018506007.1, WP_018506006.1, WP_018502871.1, WP_018503206.1, WP_026239659.1, WP_018503192.1, WP_026239813.1, WP_018505316.1, WP_026240257.1, WP_018503531.1, WP_018503268.1, WP_018503731.1, WP_018503732.1, WP_018503572.1, WP_084647203.1, WP_018505543.1, WP_018499968.1, WP_018501340.1, WP_018500672.1, WP_026239279.1, WP_018499849.1, WP_018500253.1, WP_018501092.1, WP_018506378.1, WP_018500205.1, WP_018501456.1, WP_018501527.1, WP_018505100.1, WP_018504605.1, WP_018501448.1, WP_018504792.1, WP_018502861.1, WP_018503470.1, WP_018503468.1, WP_018502035.1, WP_018505772.1, WP_018505890.1, WP_026239924.1, WP_018503733.1, WP_018506155.1, WP_018500737.1, WP_018501819.1, WP_018505710.1, WP_026239967.1, WP_026239968.1, WP_018502095.1, WP_018502277.1, WP_018503879.1, WP_018503914.1, WP_018504247.1, WP_026240138.1, WP_026240237.1, WP_018504699.1, WP_051105672.1, WP_084647189.1